Organism: Brassica rapa ssp. Pekinensis
Source: ChinesecabbageCyc enzyme list, placed on PMN pathways by enzyme name (computationally predicted pathway/genome database)

Reaction steps:
1. pyruvate + hydrogen carbonate + ATP => H+ + oxaloacetate + ADP + phosphate (EC 6.4.1.1)
   enzyme: pyruvate carboxylase, encoded by BRAA09G048710.3.5C
2. (S)-malate + NAD+ <=> oxaloacetate + NADH + H+ (EC 1.1.1.37)
   enzyme: malate dehydrogenase, encoded by BRAA03G011960.3.5C, BRAA09G020660.3.5C, BRAA04G017740.3.5C, BRAA10G031270.3.5C, BRAA05G017570.3.5C, BRAA10G002830.3.5C, BRAA10G014960.3.5C, BRAA10G016400.3.5C, BRAA06G001470.3.5C, BRAA06G009030.3.5C, BRAA06G020020.3.5C, BRAA06G025010.3.5C, BRAA06G034290.3.5C, BRAA07G000880.3.5C, BRAA07G028670.3.5C, BRAA02G003130.3.5C, BRAA02G004150.3.5C, BRAA08G001710.3.5C, BRAA02G011920.3.5C, BRAA08G035420.3.5C, BRAA03G004890.3.5C
3. oxaloacetate + GTP <=> CO2 + phosphoenolpyruvate + GDP (EC 4.1.1.32)
   enzyme: phosphoenolpyruvate carboxykinase (GTP), encoded by BRAA01G001100.3.5C, BRAA06G030340.3.5C, BRAA02G007340.3.5C, BRAA02G047230.3.5C
4. phosphoenolpyruvate + H2O <=> 2-phospho-D-glycerate (EC 4.2.1.11)
   enzyme: enolase, encoded by BRAA03G018980.3.5C, BRAA04G017150.3.5C, BRAA09G045980.3.5C, BRAA04G027230.3.5C, BRAA05G008660.3.5C, BRAA05G013260.3.5C, BRAA05G014900.3.5C, BRAA10G005930.3.5C, BRAA10G011560.3.5C, BRAA07G039080.3.5C
5. 2-phospho-D-glycerate <=> 3-phospho-D-glycerate (EC 5.4.2.11)
   enzyme: phosphoglycerate mutase, encoded by BRAA06G006040.3.5C, BRAA07G015350.3.5C, BRAA07G042150.3.5C, BRAA02G025250.3.5C
6. 3-phospho-D-glycerate + ATP <=> 3-phospho-D-glyceroyl phosphate + ADP (EC 2.7.2.3)
   enzyme: phosphoglycerate kinase, encoded by BRAA03G035940.3.5C, BRAA05G035340.3.5C, BRAA07G027150.3.5C, BRAA01G039870.3.5C, BRAA07G043420.3.5C, BRAA02G026270.3.5C
7. H+ + 3-phospho-D-glyceroyl phosphate + NADH <=> D-glyceraldehyde 3-phosphate + phosphate + NAD+ (EC 1.2.1.12)
   enzyme: glyceraldehyde-3-phosphate dehydrogenase, encoded by BRAA03G031930.3.5C, BRAA09G061970.3.5C, BRAA09G062400.3.5C, BRAA05G043470.3.5C, BRAA06G008970.3.5C, BRAA06G009790.3.5C, BRAA06G012220.3.5C, BRAA06G039530.3.5C, BRAA07G027160.3.5C, BRAA01G044400.3.5C, BRAA08G007500.3.5C, BRAA02G026220.3.5C, BRAA02G038480.3.5C, BRAA02G039840.3.5C, BRAA08G031050.3.5C
8. D-glyceraldehyde 3-phosphate <=> glycerone phosphate (EC 5.3.1.1)
   enzyme: triose-phosphate isomerase, encoded by BRAA04G004940.3.5C, BRAA04G008440.3.5C, BRAA04G016380.3.5C, BRAA09G048140.3.5C, BRAA09G057450.3.5C, BRAA06G020880.3.5C, BRAA07G022820.3.5C
9. glycerone phosphate + D-glyceraldehyde 3-phosphate <=> β-D-fructofuranose 1,6-bisphosphate (EC 4.1.2.13)
   enzyme: fructose-bisphosphate aldolase, encoded by BRAA04G007100.3.5C, BRAA04G016600.3.5C, BRAA09G045970.3.5C, BRAA04G027200.3.5C, BRAA09G057310.3.5C, BRAA10G032480.3.5C, BRAA01G000220.3.5C, BRAA01G017330.3.5C, BRAA06G046000.3.5C, BRAA07G021770.3.5C, BRAA08G023150.3.5C, BRAA02G035630.3.5C
   follows step 7
10. β-D-fructofuranose 1,6-bisphosphate + H2O => β-D-fructofuranose 6-phosphate + phosphate (EC 3.1.3.11; location: periplasm (sensu Gram-negative Bacteria), cytosol)
   enzyme: fructose-1,6-bisphosphatase, encoded by BRAA04G006130.3.5C, BRAA09G046830.3.5C, BRAA09G051650.3.5C, BRAA05G011790.3.5C, BRAA06G029030.3.5C, BRAA01G025390.3.5C, BRAA08G006290.3.5C
11. β-D-fructofuranose 6-phosphate <=> α-D-glucose 6-phosphate (EC 5.3.1.9)
   enzyme: glucose-6-phosphate isomerase, encoded by BRAA09G020290.3.5C, BRAA03G052860.3.5C, BRAA01G015430.3.5C, BRAA07G010240.3.5C
12. D-glucopyranose 6-phosphate + H2O => D-glucopyranose + phosphate (EC 3.1.3.58, 3.1.3.9; location: periplasm (sensu Gram-negative Bacteria))
   enzyme: glucose-6-phosphate phosphatase, encoded by BRAA06G019090.3.5C

Genes (92): BRAA09G048710.3.5C, BRAA03G011960.3.5C, BRAA09G020660.3.5C, BRAA04G017740.3.5C, BRAA10G031270.3.5C, BRAA05G017570.3.5C, BRAA10G002830.3.5C, BRAA10G014960.3.5C, BRAA10G016400.3.5C, BRAA06G001470.3.5C, BRAA06G009030.3.5C, BRAA06G020020.3.5C, BRAA06G025010.3.5C, BRAA06G034290.3.5C, BRAA07G000880.3.5C, BRAA07G028670.3.5C, BRAA02G003130.3.5C, BRAA02G004150.3.5C, BRAA08G001710.3.5C, BRAA02G011920.3.5C, BRAA08G035420.3.5C, BRAA03G004890.3.5C, BRAA01G001100.3.5C, BRAA06G030340.3.5C, BRAA02G007340.3.5C, BRAA02G047230.3.5C, BRAA03G018980.3.5C, BRAA04G017150.3.5C, BRAA09G045980.3.5C, BRAA04G027230.3.5C, BRAA05G008660.3.5C, BRAA05G013260.3.5C, BRAA05G014900.3.5C, BRAA10G005930.3.5C, BRAA10G011560.3.5C, BRAA07G039080.3.5C, BRAA06G006040.3.5C, BRAA07G015350.3.5C, BRAA07G042150.3.5C, BRAA02G025250.3.5C, BRAA03G035940.3.5C, BRAA05G035340.3.5C, BRAA07G027150.3.5C, BRAA01G039870.3.5C, BRAA07G043420.3.5C, BRAA02G026270.3.5C, BRAA03G031930.3.5C, BRAA09G061970.3.5C, BRAA09G062400.3.5C, BRAA05G043470.3.5C, BRAA06G008970.3.5C, BRAA06G009790.3.5C, BRAA06G012220.3.5C, BRAA06G039530.3.5C, BRAA07G027160.3.5C, BRAA01G044400.3.5C, BRAA08G007500.3.5C, BRAA02G026220.3.5C, BRAA02G038480.3.5C, BRAA02G039840.3.5C, BRAA08G031050.3.5C, BRAA04G004940.3.5C, BRAA04G008440.3.5C, BRAA04G016380.3.5C, BRAA09G048140.3.5C, BRAA09G057450.3.5C, BRAA06G020880.3.5C, BRAA07G022820.3.5C, BRAA04G007100.3.5C, BRAA04G016600.3.5C, BRAA09G045970.3.5C, BRAA04G027200.3.5C, BRAA09G057310.3.5C, BRAA10G032480.3.5C, BRAA01G000220.3.5C, BRAA01G017330.3.5C, BRAA06G046000.3.5C, BRAA07G021770.3.5C, BRAA08G023150.3.5C, BRAA02G035630.3.5C, BRAA04G006130.3.5C, BRAA09G046830.3.5C, BRAA09G051650.3.5C, BRAA05G011790.3.5C, BRAA06G029030.3.5C, BRAA01G025390.3.5C, BRAA08G006290.3.5C, BRAA09G020290.3.5C, BRAA03G052860.3.5C, BRAA01G015430.3.5C, BRAA07G010240.3.5C, BRAA06G019090.3.5C

The pathway described above is: gluconeogenesis III

Identifier: PWY66-399
Pathway class: Gluconeogenesis
Linked pathways: pyruvate -> L-alanine + 2-oxoglutarate <=> pyruvate + L-glutamate -> (S)-lactate + NAD+ <=> pyruvate + NADH + H+; D-glucopyranose 6-phosphate -> glycogen biosynthesis
Expected taxonomic range: Metazoa
Evidence in the reference record: experimental
References: PMID 11544610, 10448530

Summary (from the reference record of this pathway):
General Background

Blood glucose levels in mammals are maintained during fasting by utilization of liver glycogen stores. When this reserve is depleted, glucose must be generated from non-sugar carbon substrates in the process known as gluconeogenesis. Most of the reactions in the process are the exact reversal of glycolysis reactions. However, the three reactions of glycolysis catalyzed by glucokinase/hexokinase, phosphofructokinase and pyruvate kinase that occur with a free energy change are circumvented during gluconeogenesis by using different enzymes.

Gluconeogenesis in mammals is perfomed primarily in the liver and to a lesser extent in the kidney cortex and intestine. The pathway is considered to start with pyruvate. The liver utilizes mainly lactate (EC 1.1.1.27) and alanine (EC 2.6.1.2) as the pyruvate source [PMID 458501]. Glycerol can also function as a gluconeogenic precursor, entering the pathway at the level of dihydroxyacetone phosphate (EC 2.7.1.30 and EC 1.1.1.8).

Lactate is formed in skeletal muscle cells during anaerobic glycolysis [PMID 14960150]. It is converted to pyruvate by lactate dehydrogenase. The conversion of glucose to lactate and back to glucose is referred to as the Cori cycle [PMID 5355347, 10484349].

In humans, gluconeogenesis occurs during periods of fasting or rigorous exercise. As carbohydrates are limited under these circumstances, it is often associated with ketosis. Hepatic gluconeogenesis is tightly regulated by the opposing actions of insulin and glucagon [PMID 19450513].

About this Pathway

In mammals gluconeogenesis is initiated in the mitochondria with the carboxylation of pyruvate to form oxaloacetate. This reaction is catalyzed by pyruvate carboxylase and requires 1 molecule of ATP [PMID 13840551]. The enzyme is stimulated by high levels of acetyl coA produced by β oxidation of fatty acids and inhibited by high levels of ADP [PMID 9597748].

Most of the remaining steps of gluconeogenesis occur in the cytosol. Since oxaloacetate cannot leave the mitochondria, two enzymes, mitochondrial malate dehydrogenase and cytosolic malate dehydrogenase, form part of a shuttle to transport oxaloacetate from the mitochondria to the cytosol. Oxaloacetate is first reduced to malate in an NADH-dependent reaction catalyzed by mitochondrial malate dehydrogenase. Malate is transported into the cytosol and oxidized back to oxaloacetate by cytosolic malate dehydrogenase [PMID 6849808].

The cytosolic phosphoenolpyruvate decarboxylase decarboxylates and phosphorylates oxaloacetate to form phosphoenolpyruvate at the expense of 1 mole of GTP [PMID 6304730]. The next steps are akin to reverse glycolysis, with the exception of the rate limiting step of gluconeogenesis, the conversion of fructose-1,6-bisphosphate to fructose-6-phosphate, which is catalyzed by the gluconeogenic enzyme fructose-1,6-bisphosphatase [PMID 8387495].

The final step of gluconeogenesis occurs in the lumen of the endoplasmic reticulum, where glucose-6-phosphate is hydrolyzed to glucose by glucose-6-phosphatase [PMID 12093795]. Glucose transporters in the endoplasmic reticulum membrane then shuttle glucose into the cytoplasm [PMID 8211187]. Since many tissues (for example, skeletal muscle) lack glucose-6-phosphatase, in these tissues gluconeogenesis is utilized for the synthesis of glycogen rather than free glucose.
